Arginine and proline metabolism - Clostridium tagluense
KEGG pathway ctag00330
Organism: Clostridium tagluense (Prokaryotes > Bacteria > Clostridia > Clostridium)
Projected from a reference pathway through KEGG orthologs, so not all of it need apply to this organism.
Class: Metabolism > Amino acid metabolism

Polyamine biosynthesis, arginine => agmatine => putrescine => spermidine (module M00133, partly present):
Step 1: L-Arginine => Agmatine. L-Arginine <=> Agmatine + CO2 (R00566, EC 4.1.1.19). Catalysed by arginine decarboxylase: LL095_12385.
Step 2: Agmatine => Putrescine. Reaction R01157. No gene is listed for this step.
Step 3: New starting compound: S-Adenosyl-L-methionine => S-Adenosylmethioninamine. S-Adenosyl-L-methionine + H+ <=> S-Adenosylmethioninamine + CO2 (R00178, EC 4.1.1.50). Catalysed by S-adenosylmethionine decarboxylase: speD (LL095_18610).
Step 4: S-Adenosylmethioninamine + Putrescine => Spermidine. S-Adenosylmethioninamine + Putrescine <=> 5'-Methylthioadenosine + Spermidine (R01920, EC 2.5.1.16). Catalysed by spermidine synthase: speE (LL095_09665).

Further reactions:
- N4-Acetylaminobutanal => 4-Acetamidobutanoate. N4-Acetylaminobutanal + NAD+ + H2O <=> 4-Acetamidobutanoate + NADH + H+ (R05050, EC 1.2.1.3). Catalysed by aldehyde dehydrogenase (NAD+): LL095_21465.
- (S)-1-Pyrroline-5-carboxylate <=> L-Proline. L-Proline + NADP+ <=> (S)-1-Pyrroline-5-carboxylate + NADPH + H+ (R01251, EC 1.5.1.2). Catalysed by pyrroline-5-carboxylate reductase: proC (LL095_22010).
- (S)-1-Pyrroline-5-carboxylate <=> L-Proline. L-Proline + NAD+ <=> (S)-1-Pyrroline-5-carboxylate + NADH + H+ (R01248, EC 1.5.1.2). Catalysed by pyrroline-5-carboxylate reductase: proC.
- 4-Aminobutyraldehyde => 4-Aminobutanoate. 4-Aminobutyraldehyde + NADP+ + H2O <=> 4-Aminobutanoate + NADPH + H+ (R01986, EC 1.2.1.3). Catalysed by aldehyde dehydrogenase (NAD+): LL095_21465.
- 4-Aminobutyraldehyde => 4-Aminobutanoate. 4-Aminobutyraldehyde + NAD+ + H2O <=> 4-Aminobutanoate + NADH + H+ (R02549, EC 1.2.1.3). Catalysed by aldehyde dehydrogenase (NAD+): LL095_21465.
- Putrescine => N-Acetylputrescine. Acetyl-CoA + Putrescine <=> CoA + N-Acetylputrescine (R01154, EC 2.3.1.57). Catalysed by diamine N-acetyltransferase: LL095_05765, LL095_06440, LL095_10055.
- L-1-Pyrroline-3-hydroxy-5-carboxylate => Hydroxyproline. Hydroxyproline + NAD+ <=> L-1-Pyrroline-3-hydroxy-5-carboxylate + NADH + H+ (R03291, EC 1.5.1.2). Catalysed by pyrroline-5-carboxylate reductase: proC.
- L-1-Pyrroline-3-hydroxy-5-carboxylate => Hydroxyproline. Hydroxyproline + NADP+ <=> L-1-Pyrroline-3-hydroxy-5-carboxylate + NADPH + H+ (R03293, EC 1.5.1.2). Catalysed by pyrroline-5-carboxylate reductase: proC.
- L-erythro-4-Hydroxyglutamate => (4R)-4-Hydroxy-2-oxoglutarate. L-erythro-4-Hydroxyglutamate + 2-Oxoglutarate <=> (4R)-4-Hydroxy-2-oxoglutarate + L-Glutamate (R05052, EC 2.6.1.1). Catalysed by aspartate aminotransferase: LL095_14105; aspartate aminotransferase: LL095_16680.
- L-Proline <=> D-Proline (R01255, EC 5.1.1.4). Catalysed by proline racemase: LL095_01060.
- D-Proline => 5-Aminopentanoate. 5-Aminopentanoate <=> D-Proline (R02825, EC 1.21.4.1, 1.4.1.12). Catalysed by D-proline reductase (dithiol) PrdA: prdA (LL095_01035); D-proline reductase (dithiol) PrdB: prdB (LL095_01045); 2,4-diaminopentanoate dehydrogenase: LL095_13645, LL095_13650.
- Peptide => L-Proline. Peptide + H2O <=> L-Proline + Peptide (R00135, EC 3.4.11.5). Catalysed by proline iminopeptidase: LL095_02115.
